AGORA2 Clostridium hathewayi 12489931: Drug metabolism (part 1 of 2)
Organism: Clostridium hathewayi 12489931
346 reactions and 10 genes.

- 1-hydroxy S-ibuprofen-glucuronide + H2O → 1-hydroxy S-ibuprofen + D-glucuronate + H+ in the cytosol. 1-hydroxy S-ibuprofen beta-glucuronidase, encoded by 999412.4.241_56.peg or 999412.4.4062_56.peg.
- 1-hydroxy S-ibuprofen-glucuronide + H2O → 1-hydroxy S-ibuprofen + D-glucuronate + H+ in the extracellular space. 1-hydroxy S-ibuprofen beta-glucuronidase  extracellular, encoded by 999412.4.5533_55.peg.
- 1-OH-midazolam-glucuronide + H2O → 1-OH-midazolam + D-glucuronate in the cytosol. 1-OH-midazolam-glucuronide beta-glucuronidase, encoded by 999412.4.241_56.peg or 999412.4.4062_56.peg.
- 1-OH-midazolam-glucuronide + H2O → 1-OH-midazolam + D-glucuronate in the extracellular space. 1-OH-midazolam-glucuronide beta-glucuronidase  extracellular, encoded by 999412.4.5533_55.peg.
- 2-hydroxy-atorvastatin-acyl-glucuronide + H2O → 2-hydroxy-atorvastatin-acid / ortho-hydroxy-atorvastatin acid + D-glucuronate + H+ in the cytosol. 2-hydroxy-atorvastatin-acyl-glucuronide beta-glucuronidase, encoded by 999412.4.241_56.peg or 999412.4.4062_56.peg.
- 2-hydroxy-atorvastatin-acyl-glucuronide + H2O → 2-hydroxy-atorvastatin-acid / ortho-hydroxy-atorvastatin acid + D-glucuronate + H+ in the extracellular space. 2-hydroxy-atorvastatin-acyl-glucuronide beta-glucuronidase  extracellular, encoded by 999412.4.5533_55.peg.
- 2-hydroxy-atorvastatin-lactone-glucuronide + H2O → 2-hydroxy-atorvastatin-lactone / ortho-hydroxy-atorvastatin lactone + D-glucuronate in the cytosol. 2-hydroxy-atorvastatin-lactone-glucuronide beta-glucuronidase, encoded by 999412.4.241_56.peg or 999412.4.4062_56.peg.
- 2-hydroxy-atorvastatin-lactone-glucuronide + H2O → 2-hydroxy-atorvastatin-lactone / ortho-hydroxy-atorvastatin lactone + D-glucuronate in the extracellular space. 2-hydroxy-atorvastatin-lactone-glucuronide beta-glucuronidase  extracellular, encoded by 999412.4.5533_55.peg.
- 2-hydroxy S-ibuprofen-glucuronide + H2O → 2-hydroxy-S-ibuprofen + D-glucuronate + H+ in the cytosol. 2-hydroxy-S-ibuprofen beta-glucuronidase, encoded by 999412.4.241_56.peg or 999412.4.4062_56.peg.
- 2-hydroxy S-ibuprofen-glucuronide + H2O → 2-hydroxy-S-ibuprofen + D-glucuronate + H+ in the extracellular space. 2-hydroxy-S-ibuprofen beta-glucuronidase  extracellular, encoded by 999412.4.5533_55.peg.
- 2-Hydroxy Carbamazepine Glucuronide + H2O → 2-Hydroxycarbamazepine + D-glucuronate in the cytosol. 2-Hydroxy Carbamazepine Glucuronide beta-glucuronidase, encoded by 999412.4.241_56.peg or 999412.4.4062_56.peg.
- 2-Hydroxy Carbamazepine Glucuronide + H2O → 2-Hydroxycarbamazepine + D-glucuronate in the extracellular space. 2-Hydroxy Carbamazepine Glucuronide beta-glucuronidase  extracellular, encoded by 999412.4.5533_55.peg.
- 2-Hydroxymetronidazole Glucuronide + H2O → 2-Hydroxymetronidazole + D-glucuronate in the cytosol. 2-Hydroxymetronidazole Glucuronide beta-glucuronidase, encoded by 999412.4.241_56.peg or 999412.4.4062_56.peg.
- 2-Hydroxymetronidazole Glucuronide + H2O → 2-Hydroxymetronidazole + D-glucuronate in the extracellular space. 2-Hydroxymetronidazole Glucuronide beta-glucuronidase  extracellular, encoded by 999412.4.5533_55.peg.
- 3-hydroxy S-ibuprofen-glucuronide + H2O → 3-hydroxy S-ibuprofen + D-glucuronate + H+ in the cytosol. 3-hydroxy S-ibuprofen beta-glucuronidase, encoded by 999412.4.241_56.peg or 999412.4.4062_56.peg.
- 3-hydroxy S-ibuprofen-glucuronide + H2O → 3-hydroxy S-ibuprofen + D-glucuronate + H+ in the extracellular space. 3-hydroxy S-ibuprofen beta-glucuronidase  extracellular, encoded by 999412.4.5533_55.peg.
- 3-Hydroxy Carbamazepine Glucuronide + H2O → 3-Hydroxycarbamazepine + D-glucuronate in the cytosol. 3-Hydroxy Carbamazepine Glucuronide beta-glucuronidase, encoded by 999412.4.241_56.peg or 999412.4.4062_56.peg.
- 3-Hydroxy Carbamazepine Glucuronide + H2O → 3-Hydroxycarbamazepine + D-glucuronate in the extracellular space. 3-Hydroxy Carbamazepine Glucuronide beta-glucuronidase  extracellular, encoded by 999412.4.5533_55.peg.
- 3-Hydroxydesloratadine Glucuronide + H2O → 3-Hydroxydesloratadine + D-glucuronate in the cytosol. 3-Hydroxydesloratadine Glucuronide beta-glucuronidase, encoded by 999412.4.241_56.peg or 999412.4.4062_56.peg.
- 3-Hydroxydesloratadine Glucuronide + H2O → 3-Hydroxydesloratadine + D-glucuronate in the extracellular space. 3-Hydroxydesloratadine Glucuronide beta-glucuronidase  extracellular, encoded by 999412.4.5533_55.peg.
- 3-Hydroxy N-Desethylamiodarone Glucuronide (3-Hydroxy_MDEA_Glc) (M15) + H2O → 3-Hydroxy N-Desethylamiodarone (3-Hydroxy_MDEA) (M8) + D-glucuronate in the cytosol. 3-Hydroxy N-Desethylamiodarone Glucuronide (3-Hydroxy_MDEA_Glc) (M15) beta-glucuronidase, encoded by 999412.4.241_56.peg or 999412.4.4062_56.peg.
- 3-Hydroxy N-Desethylamiodarone Glucuronide (3-Hydroxy_MDEA_Glc) (M15) + H2O → 3-Hydroxy N-Desethylamiodarone (3-Hydroxy_MDEA) (M8) + D-glucuronate in the extracellular space. 3-Hydroxy N-Desethylamiodarone Glucuronide (3-Hydroxy_MDEA_Glc) (M15) beta-glucuronidase  extracellular, encoded by 999412.4.5533_55.peg.
- 3-Hydroxymorphinan O-Glucuronide + H2O → 3-Hydroxymorphinan + D-glucuronate in the cytosol. 3-Hydroxymorphinan O-Glucuronide beta-glucuronidase, encoded by 999412.4.241_56.peg or 999412.4.4062_56.peg.
- 3-Hydroxymorphinan O-Glucuronide + H2O → 3-Hydroxymorphinan + D-glucuronate in the extracellular space. 3-Hydroxymorphinan O-Glucuronide beta-glucuronidase  extracellular, encoded by 999412.4.5533_55.peg.
- 4-Dehydroxytempol 1-O-Glucuronide + H2O → 4-Dehydroxytempol + D-glucuronate + H+ in the cytosol. 4-Dehydroxytempol 1-O-Glucuronide beta-glucuronidase, encoded by 999412.4.241_56.peg or 999412.4.4062_56.peg.
- 4-Dehydroxytempol 1-O-Glucuronide + H2O → 4-Dehydroxytempol + D-glucuronate + H+ in the extracellular space. 4-Dehydroxytempol 1-O-Glucuronide beta-glucuronidase  extracellular, encoded by 999412.4.5533_55.peg.
- 4-OH-midazolam-glucuronide + H2O → 4-OH-midazolam + D-glucuronate in the cytosol. 4-OH-midazolam-glucuronide beta-glucuronidase, encoded by 999412.4.241_56.peg or 999412.4.4062_56.peg.
- 4-OH-midazolam-glucuronide + H2O → 4-OH-midazolam + D-glucuronate in the extracellular space. 4-OH-midazolam-glucuronide beta-glucuronidase  extracellular, encoded by 999412.4.5533_55.peg.
- 4-Hydroxydiclofenac Glucuronide + H2O → 4-Hydroxydiclofenac + D-glucuronate + H+ in the cytosol. 4-Hydroxydiclofenac Glucuronide beta-glucuronidase, encoded by 999412.4.241_56.peg or 999412.4.4062_56.peg.
- 4-Hydroxydiclofenac Glucuronide + H2O → 4-Hydroxydiclofenac + D-glucuronate + H+ in the extracellular space. 4-Hydroxydiclofenac Glucuronide beta-glucuronidase  extracellular, encoded by 999412.4.5533_55.peg.
- 4-Hydroxybenzyl Ketoprofen Glucuronide + H2O → 4-Hydroxybenzyl Ketoprofen + D-glucuronate + H+ in the cytosol. 4-Hydroxybenzyl Ketoprofen Glucuronide beta-glucuronidase, encoded by 999412.4.241_56.peg or 999412.4.4062_56.peg.
- 4-Hydroxybenzyl Ketoprofen Glucuronide + H2O → 4-Hydroxybenzyl Ketoprofen + D-glucuronate + H+ in the extracellular space. 4-Hydroxybenzyl Ketoprofen Glucuronide beta-glucuronidase  extracellular, encoded by 999412.4.5533_55.peg.
- 4-Hydroxy Levamisole Glucuronide + H2O → 4-Hydroxy Levamisole (M1) + D-glucuronate in the cytosol. 4-Hydroxy Levamisole Glucuronide beta-glucuronidase, encoded by 999412.4.241_56.peg or 999412.4.4062_56.peg.
- 4-Hydroxy Levamisole Glucuronide + H2O → 4-Hydroxy Levamisole (M1) + D-glucuronate in the extracellular space. 4-Hydroxy Levamisole Glucuronide beta-glucuronidase  extracellular, encoded by 999412.4.5533_55.peg.
- 4-Hydroxymethamphetamine Glucuronide + H2O → 4-Hydroxymethamphetamine + D-glucuronate + H+ in the cytosol. 4-Hydroxymethamphetamine Glucuronide beta-glucuronidase, encoded by 999412.4.241_56.peg or 999412.4.4062_56.peg.
- 4-Hydroxymethamphetamine Glucuronide + H2O → 4-Hydroxymethamphetamine + D-glucuronate + H+ in the extracellular space. 4-Hydroxymethamphetamine Glucuronide beta-glucuronidase  extracellular, encoded by 999412.4.5533_55.peg.
- 4-Hydroxypropranolol Glucuronide + H2O → 4-Hydroxypropanolol + D-glucuronate in the cytosol. 4-Hydroxypropranolol Glucuronide beta-glucuronidase, encoded by 999412.4.241_56.peg or 999412.4.4062_56.peg.
- 4-Hydroxypropranolol Glucuronide + H2O → 4-Hydroxypropanolol + D-glucuronate in the extracellular space. 4-Hydroxypropranolol Glucuronide beta-glucuronidase  extracellular, encoded by 999412.4.5533_55.peg.
- 4-Hydroxy Triazolam Glucuronide + H2O → 4-Hydroxytriazolam + D-glucuronate in the cytosol. 4-Hydroxy Triazolam Glucuronide beta-glucuronidase, encoded by 999412.4.241_56.peg or 999412.4.4062_56.peg.
- 4-Hydroxy Triazolam Glucuronide + H2O → 4-Hydroxytriazolam + D-glucuronate in the extracellular space. 4-Hydroxy Triazolam Glucuronide beta-glucuronidase  extracellular, encoded by 999412.4.5533_55.peg.
- 4-Hydroxyvoriconazole Glucuronide + H2O → 4-Hydroxyvoriconazole + D-glucuronate + H+ in the cytosol. 4-Hydroxyvoriconazole Glucuronide beta-glucuronidase, encoded by 999412.4.241_56.peg or 999412.4.4062_56.peg.
- 4-Hydroxyvoriconazole Glucuronide + H2O → 4-Hydroxyvoriconazole + D-glucuronate + H+ in the extracellular space. 4-Hydroxyvoriconazole Glucuronide beta-glucuronidase  extracellular, encoded by 999412.4.5533_55.peg.
- 5-hydroxy-fluvastatin-glucuronide + H2O → 5-hydroxy-fluvastatin + D-glucuronate in the cytosol. 5-hydroxy-fluvastatin-glucuronide beta-glucuronidase, encoded by 999412.4.241_56.peg or 999412.4.4062_56.peg.
- 5-hydroxy-fluvastatin-glucuronide + H2O → 5-hydroxy-fluvastatin + D-glucuronate in the extracellular space. 5-hydroxy-fluvastatin-glucuronide beta-glucuronidase  extracellular, encoded by 999412.4.5533_55.peg.
- 5-Hydroxy-Sulfapyridine-O-Glucuronide + H2O → 5-Hydroxy-Sulfapyridine + D-glucuronate + H+ in the cytosol. 5-Hydroxy-Sulfapyridine-O-Glucuronide beta-glucuronidase, encoded by 999412.4.241_56.peg or 999412.4.4062_56.peg.
- 5-Hydroxy-Sulfapyridine-O-Glucuronide + H2O → 5-Hydroxy-Sulfapyridine + D-glucuronate + H+ in the extracellular space. 5-Hydroxy-Sulfapyridine-O-Glucuronide beta-glucuronidase  extracellular, encoded by 999412.4.5533_55.peg.
- 6-beta-OH-gliclazide-glucuronide + H2O → 6-beta-OH-gliclazide + D-glucuronate in the cytosol. 6-beta-OH-gliclazide-glucuronide beta-glucuronidase, encoded by 999412.4.241_56.peg or 999412.4.4062_56.peg.
- 6-beta-OH-gliclazide-glucuronide + H2O → 6-beta-OH-gliclazide + D-glucuronate in the extracellular space. 6-beta-OH-gliclazide-glucuronide beta-glucuronidase  extracellular, encoded by 999412.4.5533_55.peg.
- 6-hydroxy-fluvastatin-glucuronide + H2O → 6-hydroxy-fluvastatin + D-glucuronate in the cytosol. 6-hydroxy-fluvastatin-glucuronide beta-glucuronidase, encoded by 999412.4.241_56.peg or 999412.4.4062_56.peg.
- 6-hydroxy-fluvastatin-glucuronide + H2O → 6-hydroxy-fluvastatin + D-glucuronate in the extracellular space. 6-hydroxy-fluvastatin-glucuronide beta-glucuronidase  extracellular, encoded by 999412.4.5533_55.peg.
- 7-beta-OH-gliclazide-glucuronide + H2O → 7-beta-OH-gliclazide + D-glucuronate in the cytosol. 7-beta-OH-gliclazide beta-glucuronidase, encoded by 999412.4.241_56.peg or 999412.4.4062_56.peg.
- 7-beta-OH-gliclazide-glucuronide + H2O → 7-beta-OH-gliclazide + D-glucuronate in the extracellular space. 7-beta-OH-gliclazide beta-glucuronidase  extracellular, encoded by 999412.4.5533_55.peg.
- 7-hydroxy-Efavirenz Glucuronide + H2O → 7-hydroxy-Efavirenz + D-glucuronate + H+ in the cytosol. 7-hydroxy-Efavirenz Glucuronide beta-glucuronidase, encoded by 999412.4.241_56.peg or 999412.4.4062_56.peg.
- 7-hydroxy-Efavirenz Glucuronide + H2O → 7-hydroxy-Efavirenz + D-glucuronate + H+ in the extracellular space. 7-hydroxy-Efavirenz Glucuronide beta-glucuronidase  extracellular, encoded by 999412.4.5533_55.peg.
- 8,14-Dihydroxyefavirenz Glucuronide + H2O → 8,14-Dihydroxyefavirenz + D-glucuronate + H+ in the cytosol. 8 14-Dihydroxyefavirenz Glucuronide beta-glucuronidase, encoded by 999412.4.241_56.peg or 999412.4.4062_56.peg.
- 8,14-Dihydroxyefavirenz Glucuronide + H2O → 8,14-Dihydroxyefavirenz + D-glucuronate + H+ in the extracellular space. 8 14-Dihydroxyefavirenz Glucuronide beta-glucuronidase  extracellular, encoded by 999412.4.5533_55.peg.
- 8-hydroxy-Efavirenz Glucuronide + H2O → 8-hydroxy-Efavirenz + D-glucuronate + H+ in the cytosol. 8-hydroxy-Efavirenz Glucuronide beta-glucuronidase, encoded by 999412.4.241_56.peg or 999412.4.4062_56.peg.
- 8-hydroxy-Efavirenz Glucuronide + H2O → 8-hydroxy-Efavirenz + D-glucuronate + H+ in the extracellular space. 8-hydroxy-Efavirenz Glucuronide beta-glucuronidase  extracellular, encoded by 999412.4.5533_55.peg.
- Acetaminophen glucuronide + H2O → acetaminophen/ paracetamol + D-glucuronate in the cytosol. Acetaminophen glucuronide beta-glucuronidase, encoded by 999412.4.241_56.peg or 999412.4.4062_56.peg.
- Acetaminophen glucuronide + H2O → acetaminophen/ paracetamol + D-glucuronate in the extracellular space. Acetaminophen glucuronide beta-glucuronidase  extracellular, encoded by 999412.4.5533_55.peg.
- Acetaminophen Glucuronide + H2O → acetaminophen/ paracetamol + D-glucuronate in the cytosol. Acetaminophen Glucuronide beta-glucuronidase, encoded by 999412.4.241_56.peg or 999412.4.4062_56.peg.
- Acetaminophen Glucuronide + H2O → acetaminophen/ paracetamol + D-glucuronate in the extracellular space. Acetaminophen Glucuronide beta-glucuronidase  extracellular, encoded by 999412.4.5533_55.peg.
- Acetyl 4-Aminobenzoylglycine Glucuronide + H2O → Acetyl 4-Aminobenzoylglycine + D-glucuronate in the cytosol. Acetyl 4-Aminobenzoylglycine Glucuronide beta-glucuronidase, encoded by 999412.4.241_56.peg or 999412.4.4062_56.peg.
- Acetyl 4-Aminobenzoylglycine Glucuronide + H2O → Acetyl 4-Aminobenzoylglycine + D-glucuronate in the extracellular space. Acetyl 4-Aminobenzoylglycine Glucuronide beta-glucuronidase  extracellular, encoded by 999412.4.5533_55.peg.
- 4-Hydroxyalprazolam Glucuronide + H2O → 4-Hydroxyalprazolam + D-glucuronate in the cytosol. 4-Hydroxyalprazolam Glucuronide beta-glucuronidase, encoded by 999412.4.241_56.peg or 999412.4.4062_56.peg.
- 4-Hydroxyalprazolam Glucuronide + H2O → 4-Hydroxyalprazolam + D-glucuronate in the extracellular space. 4-Hydroxyalprazolam Glucuronide beta-glucuronidase  extracellular, encoded by 999412.4.5533_55.peg.
- Alpha-Hydroxyalprazolam Glucuronide + H2O → Alpha-Hydroxyalprazolam + D-glucuronate in the cytosol. Alpha-Hydroxyalprazolam Glucuronide beta-glucuronidase, encoded by 999412.4.241_56.peg or 999412.4.4062_56.peg.
- Alpha-Hydroxyalprazolam Glucuronide + H2O → Alpha-Hydroxyalprazolam + D-glucuronate in the extracellular space. Alpha-Hydroxyalprazolam Glucuronide beta-glucuronidase  extracellular, encoded by 999412.4.5533_55.peg.
- Desmethylalfentanil Glucuronide (AM14 Glucuronide) + H2O → Desmethylalfentanil (AM14) + D-glucuronate + H+ in the cytosol. Desmethylalfentanil Glucuronide (AM14 Glucuronide) beta-glucuronidase, encoded by 999412.4.241_56.peg or 999412.4.4062_56.peg.
- Desmethylalfentanil Glucuronide (AM14 Glucuronide) + H2O → Desmethylalfentanil (AM14) + D-glucuronate + H+ in the extracellular space. Desmethylalfentanil Glucuronide (AM14 Glucuronide) beta-glucuronidase  extracellular, encoded by 999412.4.5533_55.peg.
- AM1c-glucuronide (cyclosporine) + H2O → AM1c (cyclosporine) + D-glucuronate in the cytosol. AM1c-glucuronide (cyclosporine) beta-glucuronidase, encoded by 999412.4.241_56.peg or 999412.4.4062_56.peg.
- AM1c-glucuronide (cyclosporine) + H2O → AM1c (cyclosporine) + D-glucuronate in the extracellular space. AM1c-glucuronide (cyclosporine) beta-glucuronidase  extracellular, encoded by 999412.4.5533_55.peg.
- N-(4-Hydroxyphenyl)Propanamide Glucuronide (AM5 Glucuronide) + H2O → N-(4-Hydroxyphenyl)Propanamide (AM5) + D-glucuronate + H+ in the cytosol. N-(4-Hydroxyphenyl)Propanamide Glucuronide (AM5 Glucuronide) beta-glucuronidase, encoded by 999412.4.241_56.peg or 999412.4.4062_56.peg.
- N-(4-Hydroxyphenyl)Propanamide Glucuronide (AM5 Glucuronide) + H2O → N-(4-Hydroxyphenyl)Propanamide (AM5) + D-glucuronate + H+ in the extracellular space. N-(4-Hydroxyphenyl)Propanamide Glucuronide (AM5 Glucuronide) beta-glucuronidase  extracellular, encoded by 999412.4.5533_55.peg.
- Desmethylnoralfentanil Glucuronide (AM6 Glucuronide) + H2O → Desmethylnoralfentanil (AM6) + D-glucuronate + H+ in the cytosol. Desmethylnoralfentanil Glucuronide (AM6 Glucuronide) beta-glucuronidase, encoded by 999412.4.241_56.peg or 999412.4.4062_56.peg.
- Desmethylnoralfentanil Glucuronide (AM6 Glucuronide) + H2O → Desmethylnoralfentanil (AM6) + D-glucuronate + H+ in the extracellular space. Desmethylnoralfentanil Glucuronide (AM6 Glucuronide) beta-glucuronidase  extracellular, encoded by 999412.4.5533_55.peg.
- Carboxylamiodarone Glucuronide (M19) + H2O → Carboxylamiodarone (M12) + D-glucuronate + H+ in the cytosol. Carboxylamiodarone Glucuronide (M19) beta-glucuronidase, encoded by 999412.4.241_56.peg or 999412.4.4062_56.peg.
- Carboxylamiodarone Glucuronide (M19) + H2O → Carboxylamiodarone (M12) + D-glucuronate + H+ in the extracellular space. Carboxylamiodarone Glucuronide (M19) beta-glucuronidase  extracellular, encoded by 999412.4.5533_55.peg.
- Amiodarone Glucuronide (M16) + H2O → Amiodarone + D-glucuronate + H+ in the cytosol. Amiodarone Glucuronide (M16) beta-glucuronidase, encoded by 999412.4.241_56.peg or 999412.4.4062_56.peg.
- Amiodarone Glucuronide (M16) + H2O → Amiodarone + D-glucuronate + H+ in the extracellular space. Amiodarone Glucuronide (M16) beta-glucuronidase  extracellular, encoded by 999412.4.5533_55.peg.
- Amantadine M6 Glucuronide + H2O → Oxidation Product Of M3 M6 + D-glucuronate in the cytosol. Amantadine M6 Glucuronide beta-glucuronidase, encoded by 999412.4.241_56.peg or 999412.4.4062_56.peg.
- Amantadine M6 Glucuronide + H2O → Oxidation Product Of M3 M6 + D-glucuronate in the extracellular space. Amantadine M6 Glucuronide beta-glucuronidase  extracellular, encoded by 999412.4.5533_55.peg.
- 4-Aminobenzoylglycine Glucuronide + H2O → 4-Aminobenzoylglycine + D-glucuronate in the cytosol. 4-Aminobenzoylglycine Glucuronide beta-glucuronidase, encoded by 999412.4.241_56.peg or 999412.4.4062_56.peg.
- 4-Aminobenzoylglycine Glucuronide + H2O → 4-Aminobenzoylglycine + D-glucuronate in the extracellular space. 4-Aminobenzoylglycine Glucuronide beta-glucuronidase  extracellular, encoded by 999412.4.5533_55.peg.
- atorvastatin-acyl-glucuronide / G2 → atorvastatin-lactone + D-glucuronate in the cytosol. atorvastatin-acyl-glucuronide / G2 beta-glucuronidase, encoded by 999412.4.241_56.peg or 999412.4.4062_56.peg.
- atorvastatin-acyl-glucuronide / G2 → atorvastatin-lactone + D-glucuronate in the extracellular space. atorvastatin-acyl-glucuronide / G2 beta-glucuronidase  extracellular, encoded by 999412.4.5533_55.peg.
- atorvastatin-ether-glucuronide -G1 + 2 H2O → atorvastatin-acid + 2 D-glucuronate in the cytosol. atorvastatin-ether-glucuronide -G1 beta-glucuronidase, encoded by 999412.4.241_56.peg or 999412.4.4062_56.peg.
- atorvastatin-ether-glucuronide -G1 + 2 H2O → atorvastatin-acid + 2 D-glucuronate in the extracellular space. atorvastatin-ether-glucuronide -G1 beta-glucuronidase  extracellular, encoded by 999412.4.5533_55.peg.
- atorvastatin-lactone-ether-glucuronide / G3 + H2O → atorvastatin-lactone + D-glucuronate in the cytosol. atorvastatin-lactone-ether-glucuronide / G3 beta-glucuronidase, encoded by 999412.4.241_56.peg or 999412.4.4062_56.peg.
- atorvastatin-lactone-ether-glucuronide / G3 + H2O → atorvastatin-lactone + D-glucuronate in the extracellular space. atorvastatin-lactone-ether-glucuronide / G3 beta-glucuronidase  extracellular, encoded by 999412.4.5533_55.peg.
- Bis-(P-Hydroxy-Phenyl)-Pyridyl-2-Methane Glucuronide + H2O → (Bis-(P-Hydroxyphenyl)-Pyridyl-2-Methane + D-glucuronate + H+ in the cytosol. Bis-(P-Hydroxy-Phenyl)-Pyridyl-2-Methane Glucuronide beta-glucuronidase, encoded by 999412.4.241_56.peg or 999412.4.4062_56.peg.
- Bis-(P-Hydroxy-Phenyl)-Pyridyl-2-Methane Glucuronide + H2O → (Bis-(P-Hydroxyphenyl)-Pyridyl-2-Methane + D-glucuronate + H+ in the extracellular space. Bis-(P-Hydroxy-Phenyl)-Pyridyl-2-Methane Glucuronide beta-glucuronidase  extracellular, encoded by 999412.4.5533_55.peg.
- BILR M10 + H2O → BILR 355 + D-glucuronate + H+ in the cytosol. BILR M10 beta-glucuronidase, encoded by 999412.4.241_56.peg or 999412.4.4062_56.peg.
- BILR M10 + H2O → BILR 355 + D-glucuronate + H+ in the extracellular space. BILR M10 beta-glucuronidase  extracellular, encoded by 999412.4.5533_55.peg.
- BILR M12 + H2O → BILR M7 + D-glucuronate + H+ in the cytosol. BILR M12 beta-glucuronidase, encoded by 999412.4.241_56.peg or 999412.4.4062_56.peg.
- BILR M12 + H2O → BILR M7 + D-glucuronate + H+ in the extracellular space. BILR M12 beta-glucuronidase  extracellular, encoded by 999412.4.5533_55.peg.
- BILR M15 + H2O → BILR M14 + D-glucuronate + H+ in the cytosol. BILR M15 beta-glucuronidase, encoded by 999412.4.241_56.peg or 999412.4.4062_56.peg.
- BILR M15 + H2O → BILR M14 + D-glucuronate + H+ in the extracellular space. BILR M15 beta-glucuronidase  extracellular, encoded by 999412.4.5533_55.peg.
- BILR M16 + H2O → BILR 355 + D-glucuronate + H+ in the cytosol. BILR M16 beta-glucuronidase, encoded by 999412.4.241_56.peg or 999412.4.4062_56.peg.
- BILR M16 + H2O → BILR 355 + D-glucuronate + H+ in the extracellular space. BILR M16 beta-glucuronidase  extracellular, encoded by 999412.4.5533_55.peg.
- Bosentan Glucuronide + H2O → Bosentan + D-glucuronate + H+ in the cytosol. Bosentan Glucuronide beta-glucuronidase, encoded by 999412.4.241_56.peg or 999412.4.4062_56.peg.
- Bosentan Glucuronide + H2O → Bosentan + D-glucuronate + H+ in the extracellular space. Bosentan Glucuronide beta-glucuronidase  extracellular, encoded by 999412.4.5533_55.peg.
- Benzoic Acid Glucuronide + H2O → benzoate + D-glucuronate + H+ in the cytosol. Benzoic Acid Glucuronide beta-glucuronidase, encoded by 999412.4.241_56.peg or 999412.4.4062_56.peg.
- Benzoic Acid Glucuronide + H2O → benzoate + D-glucuronate + H+ in the extracellular space. Benzoic acid glucuronide beta-glucuronidase  extracellular, encoded by 999412.4.5533_55.peg.
- S-carboxy ibuprofen glucuronide + H2O → S-carboxy ibuprofen + D-glucuronate + H+ in the cytosol. S-carboxy ibuprofen beta-glucuronidase, encoded by 999412.4.241_56.peg or 999412.4.4062_56.peg.
- S-carboxy ibuprofen glucuronide + H2O → S-carboxy ibuprofen + D-glucuronate + H+ in the extracellular space. S-carboxy ibuprofen beta-glucuronidase  extracellular, encoded by 999412.4.5533_55.peg.
- Carbamazepine Glucuronide + H2O → Carbamazepine + D-glucuronate in the cytosol. Carbamazepine Glucuronide beta-glucuronidase, encoded by 999412.4.241_56.peg or 999412.4.4062_56.peg.
- Carbamazepine Glucuronide + H2O → Carbamazepine + D-glucuronate in the extracellular space. Carbamazepine Glucuronide beta-glucuronidase  extracellular, encoded by 999412.4.5533_55.peg.
- CD6168 Glucuronide + H2O → CD6168 + D-glucuronate + 2 H+ in the cytosol. CD6168 Glucuronide beta-glucuronidase, encoded by 999412.4.241_56.peg or 999412.4.4062_56.peg.
- CD6168 Glucuronide + H2O → CD6168 + D-glucuronate + 2 H+ in the extracellular space. CD6168 Glucuronide beta-glucuronidase  extracellular, encoded by 999412.4.5533_55.peg.
- Chloramphenicol 3-Glucuronide + H2O → Chloramphenicol + D-glucuronate in the cytosol. Chloramphenicol 3-Glucuronide beta-glucuronidase, encoded by 999412.4.241_56.peg or 999412.4.4062_56.peg.
- Chloramphenicol + H+ + NADPH ⇌ H2O + NADP+ + Nitrosochloramphenicol in the cytosol. Chloramphenicol Microbiota nitroreduction, encoded by 999412.4.1481.peg.
- Chloramphenicol 3-Glucuronide + H2O → Chloramphenicol + D-glucuronate in the extracellular space. Chloramphenicol 3-Glucuronide beta-glucuronidase  extracellular, encoded by 999412.4.5533_55.peg.
- Carboxycelecoxib Glucuronide + H2O → Carboxycelecoxib + D-glucuronate + H+ in the cytosol. Carboxycelecoxib Glucuronide beta-glucuronidase, encoded by 999412.4.241_56.peg or 999412.4.4062_56.peg.
- Carboxycelecoxib Glucuronide + H2O → Carboxycelecoxib + D-glucuronate + H+ in the extracellular space. Carboxycelecoxib Glucuronide beta-glucuronidase  extracellular, encoded by 999412.4.5533_55.peg.
- Celecoxib Glucuronide + H2O → Celecoxib + D-glucuronate in the cytosol. Celecoxib Glucuronide beta-glucuronidase, encoded by 999412.4.241_56.peg or 999412.4.4062_56.peg.
- Celecoxib Glucuronide + H2O → Celecoxib + D-glucuronate in the extracellular space. Celecoxib Glucuronide beta-glucuronidase  extracellular, encoded by 999412.4.5533_55.peg.
- Clopidogrel Acyl-Beta-D-Glucuronide + H2O → Clopidogrel Carboxylic Acid + D-glucuronate in the cytosol. Clopidogrel Acyl-Beta-D-Glucuronide beta-glucuronidase, encoded by 999412.4.241_56.peg or 999412.4.4062_56.peg.
- Clopidogrel Acyl-Beta-D-Glucuronide + H2O → Clopidogrel Carboxylic Acid + D-glucuronate in the extracellular space. Clopidogrel Acyl-Beta-D-Glucuronide beta-glucuronidase  extracellular, encoded by 999412.4.5533_55.peg.
- cerivastatin-M1-glucuronide + H2O → cerivastatin-M1 + D-glucuronate in the cytosol. cerivastatin-M1-glucuronide beta-glucuronidase, encoded by 999412.4.241_56.peg or 999412.4.4062_56.peg.
- cerivastatin-M1-glucuronide + H2O → cerivastatin-M1 + D-glucuronate in the extracellular space. cerivastatin-M1-glucuronide beta-glucuronidase  extracellular, encoded by 999412.4.5533_55.peg.
- cerivastatin-M23-glucuronide + H2O → cerivastatin-M23 + D-glucuronate in the cytosol. cerivastatin-M23-glucuronide beta-glucuronidase, encoded by 999412.4.241_56.peg or 999412.4.4062_56.peg.
- cerivastatin-M23-glucuronide + H2O → cerivastatin-M23 + D-glucuronate in the extracellular space. cerivastatin-M23-glucuronide beta-glucuronidase  extracellular, encoded by 999412.4.5533_55.peg.
- Clonazepam + 3 H+ + 3 NADPH ⇌ 7-Aminoclonazepam + 2 H2O + 3 NADP+ in the cytosol. Clonazepam Microbiota nitroreduction, encoded by 999412.4.1481.peg.
- Deaminated Amiodarone Glucuronide (M14) + H2O → Deaminated Amiodarone (M5) + D-glucuronate in the cytosol. Deaminated Amiodarone Glucuronide (M14) beta-glucuronidase, encoded by 999412.4.241_56.peg or 999412.4.4062_56.peg.
- Deaminated Amiodarone Glucuronide (M14) + H2O → Deaminated Amiodarone (M5) + D-glucuronate in the extracellular space. Deaminated Amiodarone Glucuronide (M14) beta-glucuronidase  extracellular, encoded by 999412.4.5533_55.peg.
- Diclofenac Acyl Glucuronide + H2O → Diclofenac + D-glucuronate + H+ in the cytosol. Diclofenac Acyl Glucuronide beta-glucuronidase, encoded by 999412.4.241_56.peg or 999412.4.4062_56.peg.
- Diclofenac Acyl Glucuronide + H2O → Diclofenac + D-glucuronate + H+ in the extracellular space. Diclofenac Acyl Glucuronide beta-glucuronidase  extracellular, encoded by 999412.4.5533_55.peg.
- Di-N-Desethylamiodarone Glucuronide Conjugate (DDEA_Glc) + H2O → Di-N-Desethylamiodarone (DDEA) + D-glucuronate in the cytosol. Di-N-Desethylamiodarone Glucuronide Conjugate (DDEA_Glc) beta-glucuronidase, encoded by 999412.4.241_56.peg or 999412.4.4062_56.peg.
- Di-N-Desethylamiodarone Glucuronide Conjugate (DDEA_Glc) + H2O → Di-N-Desethylamiodarone (DDEA) + D-glucuronate in the extracellular space. Di-N-Desethylamiodarone Glucuronide Conjugate (DDEA_Glc) beta-glucuronidase  extracellular, encoded by 999412.4.5533_55.peg.
- Desmethylastemozole Glucuronide + H2O → Desmethylastemizole + D-glucuronate in the cytosol. Desmethylastemozole Glucuronide beta-glucuronidase, encoded by 999412.4.241_56.peg or 999412.4.4062_56.peg.
- Desmethylastemozole Glucuronide + H2O → Desmethylastemizole + D-glucuronate in the extracellular space. Desmethylastemozole Glucuronide beta-glucuronidase  extracellular, encoded by 999412.4.5533_55.peg.
- Gemcitabine + H2O + H+ → 2,2-Difluorodeoxyuridine + Ammonium in the cytosol. Cytidine Deaminase (Gemcitabine), encoded by 999412.4.1643.peg or 999412.4.4228.peg.
- Digoxin 16-Glucuronide + H2O → Digoxin + D-glucuronate + H+ in the cytosol. Digoxin 16-Glucuronide beta-glucuronidase, encoded by 999412.4.241_56.peg or 999412.4.4062_56.peg.
- Digoxin 16-Glucuronide + H2O → Digoxin + D-glucuronate + H+ in the extracellular space. Digoxin 16-Glucuronide beta-glucuronidase  extracellular, encoded by 999412.4.5533_55.peg.
- Deleobuvir Glucuronide + H2O → Deleobuvir + D-glucuronate + 2 H+ in the cytosol. Deleobuvir Glucuronide beta-glucuronidase, encoded by 999412.4.241_56.peg or 999412.4.4062_56.peg.
- Deleobuvir Glucuronide + H2O → Deleobuvir + D-glucuronate + 2 H+ in the extracellular space. Deleobuvir Glucuronide beta-glucuronidase  extracellular, encoded by 999412.4.5533_55.peg.
- Donepezil Metabolite M11 + H2O → 6-O-Desmethyldonepezil + D-glucuronate in the cytosol. Donepezil Metabolite M11 beta-glucuronidase, encoded by 999412.4.241_56.peg or 999412.4.4062_56.peg.
- Donepezil Metabolite M11 + H2O → 6-O-Desmethyldonepezil + D-glucuronate in the extracellular space. Donepezil Metabolite M11 beta-glucuronidase  extracellular, encoded by 999412.4.5533_55.peg.
- Donepezil Metabolite M12 + H2O → 5-O-Desmethyl Donepezil + D-glucuronate in the cytosol. Donepezil Metabolite M12 beta-glucuronidase, encoded by 999412.4.241_56.peg or 999412.4.4062_56.peg.
- Donepezil Metabolite M12 + H2O → 5-O-Desmethyl Donepezil + D-glucuronate in the extracellular space. Donepezil Metabolite M12 beta-glucuronidase  extracellular, encoded by 999412.4.5533_55.peg.
- Donepezil Metabolite M13 + H2O → Donepezil Metabolite M9 + D-glucuronate in the cytosol. Donepezil Metabolite M13 beta-glucuronidase, encoded by 999412.4.241_56.peg or 999412.4.4062_56.peg.
- Donepezil Metabolite M13 + H2O → Donepezil Metabolite M9 + D-glucuronate in the extracellular space. Donepezil Metabolite M13 beta-glucuronidase  extracellular, encoded by 999412.4.5533_55.peg.
- Donepezil Metabolite M14 + H2O → Donepezil Metabolite M9 + D-glucuronate in the cytosol. Donepezil Metabolite M14 beta-glucuronidase, encoded by 999412.4.241_56.peg or 999412.4.4062_56.peg.
- Donepezil Metabolite M14 + H2O → Donepezil Metabolite M9 + D-glucuronate in the extracellular space. Donepezil Metabolite M14 beta-glucuronidase  extracellular, encoded by 999412.4.5533_55.peg.
- Etravarine Dihydroxylated Glucuronide + H2O → Etravarine Dihydroxylated (M4, M5, M6) + D-glucuronate + H+ in the cytosol. Etravarine Dihydroxylated Glucuronide beta-glucuronidase, encoded by 999412.4.241_56.peg or 999412.4.4062_56.peg.
- Etravarine Dihydroxylated Glucuronide + H2O → Etravarine Dihydroxylated (M4, M5, M6) + D-glucuronate + H+ in the extracellular space. Etravarine Dihydroxylated Glucuronide beta-glucuronidase  extracellular, encoded by 999412.4.5533_55.peg.
- Dihydroxyvoriconazole Glucuronide + H2O → Dihydroxyvoriconazole + D-glucuronate + H+ in the cytosol. Dihydroxyvoriconazole Glucuronide beta-glucuronidase, encoded by 999412.4.241_56.peg or 999412.4.4062_56.peg.
- Dihydroxyvoriconazole Glucuronide + H2O → Dihydroxyvoriconazole + D-glucuronate + H+ in the extracellular space. Dihydroxyvoriconazole Glucuronide beta-glucuronidase  extracellular, encoded by 999412.4.5533_55.peg.
- Dextrorphan O-Glucuronide + H2O → Dextrorphan + D-glucuronate + H+ in the cytosol. Dextrorphan O-Glucuronide beta-glucuronidase, encoded by 999412.4.241_56.peg or 999412.4.4062_56.peg.
- Dextrorphan O-Glucuronide + H2O → Dextrorphan + D-glucuronate + H+ in the extracellular space. Dextrorphan O-Glucuronide beta-glucuronidase  extracellular, encoded by 999412.4.5533_55.peg.
- Efavirenz Glucuronide + H2O → Efavirenz + D-glucuronate + H+ in the cytosol. Efavirenz Glucuronide beta-glucuronidase, encoded by 999412.4.241_56.peg or 999412.4.4062_56.peg.
- Efavirenz Glucuronide + H2O → Efavirenz + D-glucuronate + H+ in the extracellular space. Efavirenz Glucuronide beta-glucuronidase  extracellular, encoded by 999412.4.5533_55.peg.
- Eltrombopag Glucuronide (M2) + H2O → Eltrombopag + D-glucuronate + H+ in the cytosol. Eltrombopag Glucuronide (M2) beta-glucuronidase, encoded by 999412.4.241_56.peg or 999412.4.4062_56.peg.
- Eltrombopag Glucuronide (M2) + H2O → Eltrombopag + D-glucuronate + H+ in the extracellular space. Eltrombopag Glucuronide (M2) beta-glucuronidase  extracellular, encoded by 999412.4.5533_55.peg.
- Eltrombopag M4 (Glucuronide Conjugate) + H2O → D-glucuronate + H+ + Sb_Y (Intermediate Of M4) in the cytosol. Eltrombopag M4 (Glucuronide Conjugate) beta-glucuronidase, encoded by 999412.4.241_56.peg or 999412.4.4062_56.peg.
- Eltrombopag M4 (Glucuronide Conjugate) + H2O → D-glucuronate + H+ + Sb_Y (Intermediate Of M4) in the extracellular space. Eltrombopag M4 (Glucuronide Conjugate) beta-glucuronidase  extracellular, encoded by 999412.4.5533_55.peg.
- 17beta-estradiol 3-glucosiduronic acid + H2O → Estradiol c + D-glucuronate + H+ in the cytosol. Estradiol-17-glucuronide beta-glucuronidase, encoded by 999412.4.241_56.peg or 999412.4.4062_56.peg.
- 17beta-estradiol 3-glucosiduronic acid + H2O → Estradiol c + D-glucuronate + H+ in the extracellular space. Estradiol-17-glucuronide beta-glucuronidase  extracellular, encoded by 999412.4.5533_55.peg.
- 16-Glucuronide-estriol + H2O → Estriol c + D-glucuronate + H+ in the cytosol. Estriol-16-glucuronide beta-glucuronidase, encoded by 999412.4.241_56.peg or 999412.4.4062_56.peg.
- 16-Glucuronide-estriol + H2O → Estriol c + D-glucuronate + H+ in the extracellular space. Estriol-16-glucuronide beta-glucuronidase  extracellular, encoded by 999412.4.5533_55.peg.
- estrone 3-glucosiduronic acid + H2O → Estrone cytosol + D-glucuronate + H+ in the cytosol. Estrone-3-glucuronide beta-glucuronidase, encoded by 999412.4.241_56.peg or 999412.4.4062_56.peg.
- estrone 3-glucosiduronic acid + H2O → Estrone cytosol + D-glucuronate + H+ in the extracellular space. Estrone-3-glucuronide beta-glucuronidase  extracellular, encoded by 999412.4.5533_55.peg.
- Ezetimibe Glucuronide + H2O → Ezetimibe + D-glucuronate in the cytosol. Ezetimibe Glucuronide beta-glucuronidase, encoded by 999412.4.241_56.peg or 999412.4.4062_56.peg.
- Ezetimibe Glucuronide + H2O → Ezetimibe + D-glucuronate in the extracellular space. Ezetimibe Glucuronide beta-glucuronidase  extracellular, encoded by 999412.4.5533_55.peg.
- 5-Fluorocytosine + H2O + H+ → 5-Fluorouracil + Ammonium in the cytosol. Cytosine Deaminase (5-Fluorocytosine), encoded by 999412.4.370.peg or 999412.4.5380.peg.
- fluvstatin-glucuronide + H2O → fluvastatin + D-glucuronate in the cytosol. fluvstatin-glucuronide beta-glucuronidase, encoded by 999412.4.241_56.peg or 999412.4.4062_56.peg.
- fluvstatin-glucuronide + H2O → fluvastatin + D-glucuronate in the extracellular space. fluvstatin-glucuronide beta-glucuronidase  extracellular, encoded by 999412.4.5533_55.peg.
- des-isopropyl-dihydro-fluvastatin-tetranor-glucuronide + H2O → des-isopropyl-dihydro-fluvastatin-tetranor + D-glucuronate in the cytosol. des-isopropyl-dihydro-fluvastatin-tetranor-glucuronide beta-glucuronidase, encoded by 999412.4.241_56.peg or 999412.4.4062_56.peg.
- des-isopropyl-dihydro-fluvastatin-tetranor-glucuronide + H2O → des-isopropyl-dihydro-fluvastatin-tetranor + D-glucuronate in the extracellular space. des-isopropyl-dihydro-fluvastatin-tetranor-glucuronide beta-glucuronidase  extracellular, encoded by 999412.4.5533_55.peg.
- H2O + Lactulose → D-Fructose + D-Galactose in the extracellular space. B-Galactosidase (Lactulose), Extracellular, encoded by 999412.4.3577_8.peg or 999412.4.6089_8.peg.
- Galantamine Glucuronide + H2O → D-glucuronate + Galantamine in the cytosol. Galantamine Glucuronide beta-glucuronidase, encoded by 999412.4.241_56.peg or 999412.4.4062_56.peg.
- Galantamine Glucuronide + H2O → D-glucuronate + Galantamine in the extracellular space. Galantamine Glucuronide beta-glucuronidase  extracellular, encoded by 999412.4.5533_55.peg.
- Gemfibrozil 1-O-Beta-Glucuronide + H2O → D-glucuronate + Gemfibrozil + H+ in the cytosol. Gemfibrozil 1-O-Beta-Glucuronide beta-glucuronidase, encoded by 999412.4.241_56.peg or 999412.4.4062_56.peg.
- Gemfibrozil 1-O-Beta-Glucuronide + H2O → D-glucuronate + Gemfibrozil + H+ in the extracellular space. Gemfibrozil 1-O-Beta-Glucuronide beta-glucuronidase  extracellular, encoded by 999412.4.5533_55.peg.